One subsystem of EMBL GEMs Endozoicomonas montiporae CL 33, a genome-scale metabolic model of Endozoicomonas montiporae CL 33: 4 reactions and 1 gene.
The model file names no subsystems; reactions are grouped by the subsystem or pathway that their identifiers have in BiGG, VMH, KEGG or MetaCyc, so a group may be only a fragment of its pathway.

- Reduced FMN + O2 + Taurine => Aminoacetaldehyde + FMN + H+ + H2O + Sulfite in the cytosol. FMNH2 dependent monooxygenase, no gene assigned.
- Aminoacetaldehyde + H2O + NAD+ => Glycine + 2 H+ + NADH in the cytosol. Aminoacetaldehyde oxidation, encoded by WP_051789377.1.
- 5 H+ + 3 NADPH + Sulfite => 3 H2O + Hydrogen sulfide + 3 NADP+ in the cytosol. Sulfite reductase (NADPH2) (EC 1.8.1.2), no gene assigned.
- 3 H2O + 3 NADP+ + Methanethiol <=> 4 H+ + Methanesulfonate + 3 NADPH in the cytosol. Metanesulfonate reductase  NADPH2 (EC 1.8.2.2), no gene assigned.

Subsystem: Sulfur metabolism